Path2Models BMID000000141350: Taurine and hypotaurine metabolism
Organism: Serratia sp. AS12
6 reactions and 14 genes.
The model assigns no subsystems; reactions are grouped by the KEGG pathway of their KEGG reaction, so a group may be only a fragment of its pathway. Arrows are two-way because the pipeline did not curate directions.

- H2O + NAD(+) + L-glutamate <-> H(+) + NADH(2-) + NH4(+) + 2-oxoglutarate in the intracellular. L-glutamate:NAD+ oxidoreductase (deaminating) (EC 1.4.1.2, 1.4.1.3, 1.4.1.4), encoded by SerAS12_2454 or SerAS12_4794 or SerAS12_1700 or SerAS12_4450 or SerAS12_4451.
- CO(2) + ammonioacetaldehyde + succinate(2-) + HSO(3)(-) <-> 2-oxoglutarate + taurine + dioxygen in the intracellular. Taurine, 2-oxoglutarate:O2 oxidoreductase (sulfite-forming) (EC 1.14.11.17), encoded by SerAS12_4663 or MetaCyc_GH4I_4766_MONOMER.
- taurine + (5-L-Glutamyl)-peptide <-> a peptide + 5-Glutamyl-taurine in the intracellular. (5-L-glutamyl)-peptide:taurine 5-glutamyltransferase (EC 2.3.2.2), encoded by SerAS12_0853 or SerAS12_0975.
- H2O + L-alanine zwitterion + NAD(+) <-> H(+) + NADH(2-) + NH4(+) + pyruvate in the intracellular. L-Alanine:NAD+ oxidoreductase (deaminating) (EC 1.4.1.1), encoded by SerAS12_3509.
- CoA + acetyl phosphate(2-) <-> acetyl-CoA(4-) + phosphate in the intracellular. acetyl-CoA:phosphate acetyltransferase (EC 2.3.1.8), encoded by SerAS12_3516 or MetaCyc_GH4I_3591_MONOMER.
- acetyl phosphate(2-) + ADP <-> acetate + ATP in the intracellular. ATP:acetate phosphotransferase (EC 2.7.2.1, 2.7.2.15), encoded by SerAS12_3515 or MetaCyc_GH4I_3590_MONOMER.